A KEGG organism pathway
Organism: Actinoalloteichus hoggarensis (Prokaryotes > Bacteria > Actinomycetota > Actinoalloteichus)
Genes are placed on KEGG's reference pathway by orthology. The organism may not use every step.

Reactions
* L-4-Hydroxyphenylglycine + L-Arginine + L-Serine => Nocardicin G. 5 ATP + 3 L-4-Hydroxyphenylglycine + L-Arginine + L-Serine + H2O <=> 5 AMP + 5 Diphosphate + Nocardicin G + L-4-Hydroxyphenylglycyl-L-arginine (R10880). Catalysed by MbtH protein: AHOG_06270.
* L-Aspartate => 4-Phospho-L-aspartate. ATP + L-Aspartate <=> ADP + 4-Phospho-L-aspartate (R00480, EC 2.7.2.4). Catalysed by aspartate kinase: ask (AHOG_01060).
* Sulfate => Adenylyl sulfate. ATP + Sulfate <=> Diphosphate + Adenylyl sulfate (R00529, EC 2.7.7.4). Catalysed by sulfate adenylyltransferase subunit 1: cysNC (AHOG_22550); sulfate adenylyltransferase subunit 2: cysD (AHOG_22545).
* Pyruvate + L-Aspartate 4-semialdehyde => (2S,4S)-4-Hydroxy-2,3,4,5-tetrahydrodipicolinate. L-Aspartate 4-semialdehyde + Pyruvate <=> (2S,4S)-4-Hydroxy-2,3,4,5-tetrahydrodipicolinate + H2O (R10147, EC 4.3.3.7). Catalysed by 4-hydroxy-tetrahydrodipicolinate synthase: dapA1 (AHOG_08870), dapA2 (AHOG_09505).
* (2S,4S)-4-Hydroxy-2,3,4,5-tetrahydrodipicolinate => 2,3,4,5-Tetrahydrodipicolinate. 2,3,4,5-Tetrahydrodipicolinate + NAD+ + H2O <=> (2S,4S)-4-Hydroxy-2,3,4,5-tetrahydrodipicolinate + NADH + H+ (R04198, EC 1.17.1.8). Catalysed by 4-hydroxy-tetrahydrodipicolinate reductase: dapB (AHOG_08825).
* (2S,4S)-4-Hydroxy-2,3,4,5-tetrahydrodipicolinate => 2,3,4,5-Tetrahydrodipicolinate. 2,3,4,5-Tetrahydrodipicolinate + NADP+ + H2O <=> (2S,4S)-4-Hydroxy-2,3,4,5-tetrahydrodipicolinate + NADPH + H+ (R04199, EC 1.17.1.8). Catalysed by 4-hydroxy-tetrahydrodipicolinate reductase: dapB.

Other genes on the map
* asd (AHOG_01065): Aspartate-semialdehyde dehydrogenase [K00133; EC 1.2.1.11]

Name of this pathway: Monobactam biosynthesis - Actinoalloteichus hoggarensis
KEGG pathway ahg00261
Class: Metabolism > Biosynthesis of other secondary metabolites

Monobactams are beta-lactam antibiotics containing a monocyclic beta-lactam nucleus, which is structurally different from penicillin and cephalosporin core structures with another fused ring. This diagram shows biosynthesis of nocardicin A, a naturally occurring monobactam, via the pentapeptide formed by condensation of L-4-hydroxyphenylglycine (L-pHPG), L-arginine and L-serine. Other naturally occurring monobactams are also shown but the biosynthetic pathway is not yet fully characterized. Sulfazecin and other 3-aminomonobactamic acid derivatives are derived from serine or threonine, and tabtoxinine-beta-lactam is a phytotoxin. Aztreonam, a synthetic monobactam originally isolated as SQ 26,180 from Chromobacterium violaceum, is the first clinically used monobactam.
